Organism: Phyllostachys edulis
Source: MapMan bin assignment (PLAZA 5.0)

Genes assigned to this bin (1):
- PH02Gene06053

MapMan bin: Enzyme classification > EC_4 lyases > EC_4.6 phosphorus-oxygen lyase
Identifier: 50.4.5
Parent bin: Enzyme classification > EC_4 lyases
